# Amino sugar and nucleotide sugar metabolism - Natrinema pellirubrum
KEGG pathway npe00520
Organism: Natrinema pellirubrum (Prokaryotes > Archaea > Methanobacteriota > Natrinema)
Projected from a reference pathway through KEGG orthologs, so not all of it need apply to this organism.
Class: Metabolism > Glycan biosynthesis and metabolism

UDP-GlcNAc biosynthesis, prokaryotes, Fru-6P => UDP-GlcNAc (module M00909, complete in this genome):
(1) D-Fructose 6-phosphate => D-Glucosamine 6-phosphate. L-Glutamine + D-Fructose 6-phosphate <=> L-Glutamate + D-Glucosamine 6-phosphate (R00768, EC 2.6.1.16). Catalysed by glutamine---fructose-6-phosphate transaminase (isomerizing): Natpe_1269, Natpe_3025.
(2) D-Glucosamine 6-phosphate <=> alpha-D-Glucosamine 1-phosphate. alpha-D-Glucosamine 1-phosphate <=> D-Glucosamine 6-phosphate (R02060, EC 5.4.2.10). Catalysed by phosphoglucosamine mutase: Natpe_1272, Natpe_3045.
(3) alpha-D-Glucosamine 1-phosphate => N-Acetyl-alpha-D-glucosamine 1-phosphate. Acetyl-CoA + alpha-D-Glucosamine 1-phosphate <=> CoA + N-Acetyl-alpha-D-glucosamine 1-phosphate (R05332, EC 2.3.1.157). Catalysed by UDP-N-acetylglucosamine diphosphorylase / glucose-1-phosphate thymidylyltransferase / UDP-N-acetylgalactosamine diphosphorylase / glucosamine-1-phosphate N-acetyltransferase / galactosamine-1-phosphate N-acetyltransferase: Natpe_2880.
(4) N-Acetyl-alpha-D-glucosamine 1-phosphate => UDP-N-acetyl-alpha-D-glucosamine. UTP + N-Acetyl-alpha-D-glucosamine 1-phosphate <=> Diphosphate + UDP-N-acetyl-alpha-D-glucosamine (R00416, EC 2.7.7.23). Catalysed by UDP-N-acetylglucosamine diphosphorylase / glucose-1-phosphate thymidylyltransferase / UDP-N-acetylgalactosamine diphosphorylase / glucosamine-1-phosphate N-acetyltransferase / galactosamine-1-phosphate N-acetyltransferase: Natpe_2880.

UDP-MurNAc biosynthesis, Fru-6P => UDP-MurNAc (module M00995, partly present):
(1) D-Fructose 6-phosphate => D-Glucosamine 6-phosphate. Reaction R00768 (Natpe_1269, Natpe_3025), as in step 1 of module M00909.
(2) D-Glucosamine 6-phosphate <=> alpha-D-Glucosamine 1-phosphate. Reaction R02060 (Natpe_1272, Natpe_3045), as in step 2 of module M00909.
(3) alpha-D-Glucosamine 1-phosphate => N-Acetyl-alpha-D-glucosamine 1-phosphate. Reaction R05332 (Natpe_2880), as in step 3 of module M00909.
(4) N-Acetyl-alpha-D-glucosamine 1-phosphate => UDP-N-acetyl-alpha-D-glucosamine. Reaction R00416 (Natpe_2880), as in step 4 of module M00909.
(5) UDP-N-acetyl-alpha-D-glucosamine => UDP-N-acetyl-3-(1-carboxyvinyl)-D-glucosamine. Reaction R00660. No gene is listed for this step.
(6) UDP-N-acetyl-3-(1-carboxyvinyl)-D-glucosamine => UDP-N-acetylmuramate. UDP-N-acetylmuramate + NAD+ <=> UDP-N-acetyl-3-(1-carboxyvinyl)-D-glucosamine + NADH + H+ (R03191, EC 1.3.1.98). Catalysed by UDP-N-acetylmuramate dehydrogenase: Natpe_3923. Alternatively: UDP-N-acetylmuramate + NADP+ <=> UDP-N-acetyl-3-(1-carboxyvinyl)-D-glucosamine + NADPH + H+ (R03192, EC 1.3.1.98). Catalysed by UDP-N-acetylmuramate dehydrogenase: Natpe_3923.

UDP-GalNAc biosynthesis, Fru-6P => UDP-GalNAc (module M01002, partly present):
(1) D-Fructose 6-phosphate => D-Glucosamine 6-phosphate. Reaction R00768 (Natpe_1269, Natpe_3025), as in step 1 of module M00909.
(2) D-Glucosamine 6-phosphate <=> D-Galactosamine 6-phosphate. Reaction R12220. No gene is listed for this step.
(3) D-Galactosamine 6-phosphate <=> alpha-D-Galactosamine 1-phosphate. Reaction R12221. No gene is listed for this step.
(4) alpha-D-Galactosamine 1-phosphate => N-Acetyl-alpha-D-galactosamine 1-phosphate. Acetyl-CoA + alpha-D-Galactosamine 1-phosphate <=> CoA + N-Acetyl-alpha-D-galactosamine 1-phosphate (R12242, EC 2.3.1.276). Catalysed by UDP-N-acetylglucosamine diphosphorylase / glucose-1-phosphate thymidylyltransferase / UDP-N-acetylgalactosamine diphosphorylase / glucosamine-1-phosphate N-acetyltransferase / galactosamine-1-phosphate N-acetyltransferase: Natpe_2880.
(5) N-Acetyl-alpha-D-galactosamine 1-phosphate <=> UDP-N-acetyl-D-galactosamine. UTP + N-Acetyl-alpha-D-galactosamine 1-phosphate <=> Diphosphate + UDP-N-acetyl-D-galactosamine (R10183, EC 2.7.7.83). Catalysed by UDP-N-acetylglucosamine diphosphorylase / glucose-1-phosphate thymidylyltransferase / UDP-N-acetylgalactosamine diphosphorylase / glucosamine-1-phosphate N-acetyltransferase / galactosamine-1-phosphate N-acetyltransferase: Natpe_2880.

UDP-Glc biosynthesis, Glc => UDP-Glc (module M00549, partly present):
(1) alpha-D-Glucose => alpha-D-Glucose 6-phosphate. ATP + alpha-D-Glucose <=> ADP + alpha-D-Glucose 6-phosphate (R01786, EC 2.7.1.2). Catalysed by glucokinase: Natpe_0658.
(2) alpha-D-Glucose 6-phosphate <=> D-Glucose 1-phosphate. D-Glucose 1-phosphate <=> alpha-D-Glucose 6-phosphate (R00959, EC 5.4.2.2). Catalysed by phosphomannomutase / phosphoglucomutase: Natpe_0082.
(3) D-Glucose 1-phosphate <=> UDP-glucose. Reaction R00289. No gene is listed for this step.

UDP-Xyl/L-Ara biosynthesis, UDP-Glc => UDP-Xyl => UDP-L-Ala (module M00997, partly present):
(1) UDP-glucose => UDP-glucuronate. UDP-glucose + H2O + 2 NAD+ <=> UDP-glucuronate + 2 NADH + 2 H+ (R00286, EC 1.1.1.22). Catalysed by UDPglucose 6-dehydrogenase: Natpe_0994, Natpe_3919.
(2) UDP-glucuronate => UDP-D-xylose. UDP-glucuronate <=> UDP-D-xylose + CO2 (R01384, EC 4.1.1.35). Catalysed by UDP-glucuronate decarboxylase: Natpe_0997.
(3) UDP-D-xylose <=> UDP-L-arabinose. Reaction R01473. No gene is listed for this step.

GDP-Man biosynthesis, Man => GDP-Man (module M01015, partly present):
(1) D-Mannose => D-Mannose 6-phosphate. Reaction R01326. No gene is listed for this step.
(2) D-Mannose 6-phosphate <=> D-Mannose 1-phosphate (R01818, EC 5.4.2.8). Catalysed by phosphomannomutase / phosphoglucomutase: Natpe_0082.
(3) D-Mannose 1-phosphate <=> GDP-mannose. GTP + D-Mannose 1-phosphate <=> Diphosphate + GDP-mannose (R00885, EC 2.7.7.13). Catalysed by mannose-1-phosphate guanylyltransferase: Natpe_3386.

Further reactions:
N-Acetylmuramic acid 6-phosphate => N-Acetylmuramate. N-Acetylmuramic acid 6-phosphate + H2O <=> N-Acetylmuramate + Orthophosphate (R11785, EC 3.1.3.105). Catalysed by N-acetyl-D-muramate 6-phosphate phosphatase: Natpe_1649, Natpe_3314.
UDP-glucose <=> UDP-alpha-D-galactose (R00291, EC 5.1.3.2). Catalysed by UDP-glucose 4-epimerase: Natpe_0753, Natpe_1329, Natpe_2032, Natpe_4167, Natpe_4170.
UDP-N-acetyl-alpha-D-glucosamine <=> UDP-N-acetyl-D-mannosamine (R00420, EC 5.1.3.14). Catalysed by UDP-N-acetylglucosamine 2-epimerase (non-hydrolysing): Natpe_1304.
alpha-D-Glucose 6-phosphate <=> beta-D-Fructose 6-phosphate (R02740, EC 5.3.1.9). Catalysed by glucose-6-phosphate isomerase: Natpe_3333.
alpha-D-Glucose 6-phosphate <=> D-Fructose 6-phosphate (R13199, EC 5.3.1.9). Catalysed by glucose-6-phosphate isomerase: Natpe_3333.
D-Glucose 1-phosphate => dTDP-glucose. dTTP + D-Glucose 1-phosphate <=> Diphosphate + dTDP-glucose (R02328, EC 2.7.7.24). Catalysed by glucose-1-phosphate thymidylyltransferase: Natpe_0995, Natpe_3269, Natpe_3921, Natpe_4172; UDP-N-acetylglucosamine diphosphorylase / glucose-1-phosphate thymidylyltransferase / UDP-N-acetylgalactosamine diphosphorylase / glucosamine-1-phosphate N-acetyltransferase / galactosamine-1-phosphate N-acetyltransferase: Natpe_2880.
D-Fructose => D-Fructose 6-phosphate. ATP + D-Fructose <=> ADP + D-Fructose 6-phosphate (R00760, EC 2.7.1.4). Catalysed by fructokinase: Natpe_2434.

Modules complete in this genome:
UDP-GlcNAc biosynthesis, prokaryotes, Fru-6P => UDP-GlcNAc (M00909)
